Protein homeostasis > ubiquitin-proteasome system > ubiquitin-fold protein conjugation > Cullin-based ubiquitylation complexes > SKP1-CUL1-FBX (SCF) E3 ubiquitin ligase complexes > scaffold component CUL1/CUL2
Cardamine hirsuta, MapMan bin assignment (PLAZA 5.0)

Identifier: 19.2.2.8.1.1
Parent bin: Protein homeostasis > ubiquitin-proteasome system > ubiquitin-fold protein conjugation > Cullin-based ubiquitylation complexes > SKP1-CUL1-FBX (SCF) E3 ubiquitin ligase complexes

Genes assigned to this bin (4):
- CARHR002310
- CARHR041250
- CARHR041260
- CARHR250860
